# Phytohormone action > signalling peptides > NCRP (non-cysteine-rich-peptide) category > PIP/PIPL-peptide activity > PIP/PIPL peptide receptor (RLK7)

Organism: Citrus clementina
Source: MapMan bin assignment (PLAZA 5.0)

Genes assigned to this bin (2):
- LOC18033658 (receptor-like protein kinase HAIKU2)
- LOC18040389 (receptor-like protein kinase HAIKU2)

Identifier: 11.10.1.1.2
Parent bin: Phytohormone action > signalling peptides > NCRP (non-cysteine-rich-peptide) category > PIP/PIPL-peptide activity
